Organism: Solanum lycopersicum

Inferred computationally, by protein orthology, from the curated rice pathway; names of forms and residue numbers follow that pathway's proteins.

Steps:

1. glutamate synthase (NADPH)
L-Gln + 2OG + NADPH + H+ => 2 L-Glu + NADP+
Location: plastid stroma
Enzyme or catalyst: Homologues of hydroxyacid oxidase 1 (LOC_OS07G42440.1) [cytosol], glutamate synthase (NADPH) activity (EC 1.4.1.13)
Where:
  L-Gln = L-glutamine zwitterion
  2OG = 2-oxoglutarate(2-)
  L-Glu = L-glutamate(1-)
  Homologues of hydroxyacid oxidase 1 (LOC_OS07G42440.1) = any of LOC101255570, LOC101255867, LOC101256164

Members (3): LOC101255570, LOC101255867, LOC101256164

Pathway: Glutamate biosynthesis I
Plant Reactome R-SLY-1119596; GO: L-glutamate biosynthetic process (GO:0097054)

Parent pathway: Amino acid biosynthesis